Methylglyoxal degradation in Dissoconium aciculare CBS 342.82

Class: Secondary metabolite metabolism. Proteins placed by automatic annotation (unreviewed entries).

Sub-pathway: (R)-lactate from methylglyoxal
Step 1 of 2: lactoylglutathione lyase (EC 4.4.1.5). Genes: K489DRAFT_317584 (A0A6J3M706)
  (R)-S-lactoylglutathione = methylglyoxal + glutathione [RHEA:19069]
Step 2 of 2: hydroxyacylglutathione hydrolase (EC 3.1.2.6). Genes: K489DRAFT_378432 (A0A6J3M7R8)
  an S-(2-hydroxyacyl)glutathione + H2O = a 2-hydroxy carboxylate + glutathione + H(+) [RHEA:21864]
